One subsystem of phaeogem Chrysoparadoxa australica, a genome-scale metabolic model of Chrysoparadoxa australica: 4 reactions and 16 genes.

- a [procollagen]-L-proline + 2-oxoglutarate + dioxygen -> a [procollagen] trans 4-hyroxy-L-proline + succinate + CO2 in the cytosol. procollagen-proline 4-dioxygenase, encoded by (C_australica_Contig_1183_2_2 and C_australica_Contig_367_9_1) or (C_australica_Contig_1074_2_2) or (C_australica_Contig_880_1_3) or (C_australica_Contig_362_17_8 and C_australica_Contig_195_3_1) or (C_australica_Contig_275_2_2) or (C_australica_Contig_78_18_1) or (C_australica_Contig_362_17_8 and C_australica_Contig_195_3_1 and C_australica_Contig_488_3_4) or (C_australica_Contig_488_3_4) or (C_australica_Contig_195_3_1) or (C_australica_Contig_131_11_1) or (C_australica_Contig_362_17_8) or (C_australica_Contig_365_16_2).
- a [procollagen]-L-lysine + dioxygen + 2-oxoglutarate -> a [procollagen]-(5R)-5-hydroxy-L-lysine + CO2 + succinate in the cytosol. L-lysine-[procollagen],2-oxoglutarate:oxygen oxidoreductase (5-hydroxylating), encoded by (C_australica_Contig_83_10_1) or (C_australica_Contig_12_36_2) or (C_australica_Contig_14_27_1).
- UDP-α-D-galactose + a [procollagen]-(5R)-5-hydroxy-L-lysine -> a [procollagen]-(5R)-5-O-(β-D-galactosyloxy)-L-lysine + H+ + UDP in the cytosol. UDP galactose-collagen galactosyltransferase, encoded by (C_australica_Contig_12_36_2) or (C_australica_Contig_507_4_1) or (C_australica_Contig_14_27_1) or (C_australica_Contig_8_9_1).
- UDP-α-D-glucose + a [procollagen]-(5R)-5-O-(β-D-galactosyloxy)-L-lysine -> a [procollagen]-(5R)-5-O-[α-D-glucosyl-(1→2)-β-D-galactosyl]-5-hydroxy-L-lysine + UDP + H+ in the cytosol. UDP-glucose-collagenglucosyltransferase, encoded by (C_australica_Contig_12_36_2) or (C_australica_Contig_14_27_1).

Subsystem: procollagen hydroxylation and glycosylation